# O-Antigen nucleotide sugar biosynthesis - Ensifer adhaerens OV14
KEGG pathway ead00541
Organism: Ensifer adhaerens OV14 (Prokaryotes > Bacteria > Alphaproteobacteria > Ensifer)
Genes are placed on KEGG's reference pathway by orthology. The organism may not use every step.
Class: Metabolism > Glycan biosynthesis and metabolism

[CDP-Abe biosynthesis, Glc-1P => CDP-Abe (module M01030, partly present)]
(1) D-Glucose 1-phosphate <=> CDP-glucose. CTP + D-Glucose 1-phosphate <=> Diphosphate + CDP-glucose (R00956, EC 2.7.7.33). Catalysed by glucose-1-phosphate cytidylyltransferase: ddhA (OV14_3958).
(2) CDP-glucose => CDP-4-dehydro-6-deoxy-D-glucose. CDP-glucose <=> CDP-4-dehydro-6-deoxy-D-glucose + H2O (R02426, EC 4.2.1.45). Catalysed by CDP-glucose 4,6-dehydratase: ddhB (OV14_3959).
(3) CDP-4-dehydro-6-deoxy-D-glucose => CDP-4-dehydro-3,6-dideoxy-D-glucose. Reaction R03391 or R03392. No gene is listed for this step.
(4) CDP-4-dehydro-3,6-dideoxy-D-glucose => CDP-abequose. Reaction R08711. No gene is listed for this step.

[dTDP-6-deoxy-L-Tal biosynthesis, Glc-1P => dTDP-6-deoxy-L-Tal (module M01022, partly present)]
(1) D-Glucose 1-phosphate => dTDP-glucose. Reaction R02328. No gene is listed for this step.
(2) dTDP-glucose => dTDP-4-oxo-6-deoxy-D-glucose. dTDP-glucose <=> dTDP-4-oxo-6-deoxy-D-glucose + H2O (R06513, EC 4.2.1.46). Catalysed by dTDP-glucose 4,6-dehydratase: OV14_2498.
(3) dTDP-4-oxo-6-deoxy-D-glucose <=> dTDP-4-dehydro-beta-L-rhamnose (R06514, EC 5.1.3.13). Catalysed by dTDP-4-dehydrorhamnose 3,5-epimerase: rmlC (OV14_3953).
(4) dTDP-4-dehydro-beta-L-rhamnose => dTDP-6-deoxy-beta-L-talose. Reaction R10190 or R02776. No gene is listed for this step.

[Further reactions]
UDP-glucose => UDP-glucuronate. UDP-glucose + H2O + 2 NAD+ <=> UDP-glucuronate + 2 NADH + 2 H+ (R00286, EC 1.1.1.22). Catalysed by UDPglucose 6-dehydrogenase: ugdH (OV14_2100).
UDP-N-acetyl-alpha-D-glucosamine => UDP-N-acetyl-2-amino-2-deoxy-D-glucuronate. UDP-N-acetyl-alpha-D-glucosamine + 2 NAD+ + H2O <=> UDP-N-acetyl-2-amino-2-deoxy-D-glucuronate + 2 NADH + 2 H+ (R00421, EC 1.1.1.136). Catalysed by UDP-N-acetyl-D-glucosamine dehydrogenase: OV14_a0342.
GDP-4-dehydro-6-deoxy-D-mannose => GDP-L-fucose. GDP-L-fucose + NADP+ <=> GDP-4-dehydro-6-deoxy-D-mannose + NADPH + H+ (R05692, EC 1.1.1.271). Catalysed by GDP-L-fucose synthase: OV14_a0064.
D-Mannose 1-phosphate <=> GDP-mannose. GTP + D-Mannose 1-phosphate <=> Diphosphate + GDP-mannose (R00885, EC 2.7.7.13). Catalysed by mannose-1-phosphate guanylyltransferase: noeJ (OV14_0599), noeJ (OV14_a0777).
D-Glucose 1-phosphate <=> UDP-glucose. UTP + D-Glucose 1-phosphate <=> Diphosphate + UDP-glucose (R00289, EC 2.7.7.9). Catalysed by UTP--glucose-1-phosphate uridylyltransferase: exoN (OV14_0305), exoN (OV14_b1456), OV14_a0707.
N-Acetyl-alpha-D-glucosamine 1-phosphate => UDP-N-acetyl-alpha-D-glucosamine. UTP + N-Acetyl-alpha-D-glucosamine 1-phosphate <=> Diphosphate + UDP-N-acetyl-alpha-D-glucosamine (R00416, EC 2.7.7.23). Catalysed by bifunctional UDP-N-acetylglucosamine pyrophosphorylase / glucosamine-1-phosphate N-acetyltransferase: OV14_2776.

[Other genes on the map]
OV14_0410: NAD-dependent epimerase/dehydratase [K01784; EC 5.1.3.2]
OV14_a0896: UDP-glucuronate 5'-epimerase [K01784; EC 5.1.3.2]
galE (OV14_1483): UDP-glucose 4-epimerase protein [K01784; EC 5.1.3.2]
OV14_a0691: UDP-glucose 4-epimerase [K01784; EC 5.1.3.2]
OV14_2101: UDP-glucuronate 5'-epimerase [K08679; EC 5.1.3.6]
noeK (OV14_1120): phosphomanomutase; nodulation protein NoeK [K01840; EC 5.4.2.8]
